Toll and Imd signaling pathway - Amphiprion ocellaris (clown anemonefish)
KEGG pathway aoce04624
Organism: Amphiprion ocellaris (clown anemonefish) (Eukaryotes > Animals > Fishes > other Teleostei)
Genes are placed on KEGG's reference pathway by orthology. The organism may not use every step.
Class: Organismal Systems > Immune system

[Interactions and regulation (reference wiring, genes placed by orthology)]
- irak4 binds myd88 and irak1.
- irak1 activates nfkbiab/111577551 [NFKBIA] by phosphorylation.
- nfkbiab/111577551 [NFKBIA] binds rel.
- fbxw11a activates nfkbiab/111577551 [NFKBIA] by ubiquitination.
- duox activates Hydrogen peroxide.
- mapk12b group (mapk12b, mapk11, mapk14a, mapk13, mapk14b, mapk12a, zgc:171775) activates atf2 by phosphorylation.
- ube2d2 group (ube2d2, ube2d3, ube2d4, ube2d1b, 111581548 [UBE2D], 111583747 [UBE2D]) binds ube2v2/ube2v1/111572078 [UBE2V] and birc2.
- ube2v2/ube2v1/111572078 [UBE2V] binds ube2na/111565827 [UBE2N].
- birc2 binds ube2na/111565827 [UBE2N].
- birc2 binds casp10 group (casp10, casp8, 111588089 [CASP8], 111588107 [CASP8]) (ubiquitination).
- casp10 group binds fadd.
- map3k7/111586302 [MAP3K7] activates map2k7 by phosphorylation.
- map3k7/111586302 [MAP3K7] binds tab2.
- map2k7 activates mapk9 group (mapk9, mapk10, mapk8a, mapk8b) by phosphorylation.
- ikbkb activates nfkb1 by phosphorylation.
- faf1 inhibits nfkb1.

[Genes]
- 111564231: peptidoglycan recognition protein [K01446]
- pglyrp6 (111568500): peptidoglycan recognition protein [K01446]
- pglyrp5 (111569897): peptidoglycan recognition protein [K01446]
- fadd (111583532): protein FADD [K02373]
- nfkb1 (111583748): nuclear factor NF-kappa-B p105 subunit isoform X1 [K02580]
- fbxw11a (111577455): F-box/WD repeat-containing protein 11 isoform X1 [K03362]
- casp10 (111586360): caspase-8 [K04398; EC 3.4.22.61]
- 111588089: caspase-8-like [K04398; EC 3.4.22.61]
- casp8 (111588095): caspase-8 [K04398; EC 3.4.22.61]
- 111588107: caspase-8-like [K04398; EC 3.4.22.61]
- tab2 (111578164): TGF-beta-activated kinase 1 and MAP3K7-binding protein 2 isoform X1 [K04404]
- map3k7 (111566069): mitogen-activated protein kinase kinase kinase 7 isoform X1 [K04427; EC 2.7.11.25]
- 111586302: mitogen-activated protein kinase kinase kinase 7-like isoform X1 [K04427; EC 2.7.11.25]
- map3k4 (111562975): mitogen-activated protein kinase kinase kinase 4 isoform X1 [K04428; EC 2.7.11.25]
- map2k7 (111564211): dual specificity mitogen-activated protein kinase kinase 7 isoform X1 [K04431; EC 2.7.12.2]
- mapk9 (111569535): mitogen-activated protein kinase 9 isoform X1 [K04440; EC 2.7.11.24]
- mapk10 (111575648): mitogen-activated protein kinase 10 isoform X1 [K04440; EC 2.7.11.24]
- mapk8a (111577431): mitogen-activated protein kinase 8 isoform X1 [K04440; EC 2.7.11.24]
- mapk8b (111582355): mitogen-activated protein kinase 8 isoform X1 [K04440; EC 2.7.11.24]
- mapk12b (111565824): mitogen-activated protein kinase 12b [K04441; EC 2.7.11.24]
- mapk11 (111565847): mitogen-activated protein kinase 11 [K04441; EC 2.7.11.24]
- mapk14a (111566984): mitogen-activated protein kinase 14A isoform X1 [K04441; EC 2.7.11.24]
- mapk13 (111572700): mitogen-activated protein kinase 13 [K04441; EC 2.7.11.24]
- zgc:171775 (111586917): STKc_p38 domain-containing protein [K04441; EC 2.7.11.24]
- mapk14b (111587875): mitogen-activated protein kinase 14B isoform X1 [K04441; EC 2.7.11.24]
- mapk12a (111589175): mitogen-activated protein kinase 12 isoform X1 [K04441; EC 2.7.11.24]
- jun (111577530): transcription factor AP-1 isoform X1 [K04448]
- 111587627: transcription factor Jun [K04448]
- atf2 (111577835): cyclic AMP-dependent transcription factor ATF-2 [K04450]
- myd88 (111565947): myeloid differentiation primary response protein MyD88 [K04729]
- irak1 (111585594): interleukin-1 receptor-associated kinase 1 isoform X1 [K04730; EC 2.7.11.1]
- irak4 (111569910): interleukin-1 receptor-associated kinase 4 [K04733; EC 2.7.11.1]
- 111577551: NF-kappa-B inhibitor alpha-like [K04734]
- nfkbiab (111581711): nuclear factor of kappa light polypeptide gene enhancer in B-cells inhibitor, alpha b [K04734]
- ube2d2 (111567598): ubiquitin-conjugating enzyme E2 D2 [K06689; EC 2.3.2.23]
- ube2d3 (111578754): ubiquitin-conjugating enzyme E2 D3 isoform X2 [K06689; EC 2.3.2.23]
- 111581548: ubiquitin-conjugating enzyme E2 D4-like [K06689; EC 2.3.2.23]
- ube2d4 (111582571): ubiquitin-conjugating enzyme E2 D4 [K06689; EC 2.3.2.23]
- 111583747: ubiquitin-conjugating enzyme E2 2-like isoform X1 [K06689; EC 2.3.2.23]
- ube2d1b (111588284): ubiquitin-conjugating enzyme E2 D1b [K06689; EC 2.3.2.23]
- ikbkb (111577292): inhibitor of nuclear factor kappa-B kinase subunit beta [K07209; EC 2.7.11.10]
- rel (111574678): proto-oncogene c-Rel [K09254]
- ank2a (111574644): ankyrin-2-like isoform X1 [K09255]
- ank2b (111580260): ankyrin-2b isoform X23 [K09255]
- 111565827: ubiquitin-conjugating enzyme E2 N-like [K10580; EC 2.3.2.23]
- ube2na (111568342): ubiquitin-conjugating enzyme E2Na [K10580; EC 2.3.2.23]
- 111572078: ubiquitin-conjugating enzyme E2 variant [K10704]
- ube2v2 (111577412): ubiquitin-conjugating enzyme E2 variant [K10704]
- ube2v1 (111583103): ubiquitin-conjugating enzyme E2 variant [K10704]
- duox (111577711): dual oxidase 1-like [K13411; EC 1.6.3.1, 1.11.1.-]
- birc2 (111580650): baculoviral IAP repeat-containing protein 2 [K16060]
- faf1 (111571721): FAS-associated factor 1 [K20703]
